Chromatin organisation > post-translational histone modification > PRC1 bifunctional histone ubiquitination and methylation reader complex > associated factors
Ceratophyllum demersum, MapMan bin assignment (PLAZA 5.0)

Identifier: 12.3.6.2
Parent bin: Chromatin organisation > post-translational histone modification > PRC1 bifunctional histone ubiquitination and methylation reader complex
Child terms with annotated genes: Chromatin organisation > post-translational histone modification > PRC1 bifunctional histone ubiquitination and methylation reader complex > associated factors > methylation reader (SHL/EBS) (6); Chromatin organisation > post-translational histone modification > PRC1 bifunctional histone ubiquitination and methylation reader complex > associated factors > methylation reader (Alfin) (11); Chromatin organisation > post-translational histone modification > PRC1 bifunctional histone ubiquitination and methylation reader complex > associated factors > regulatory protein (VAL) (4)

Chromatin organisation > post-translational histone modification > PRC1 bifunctional histone ubiquitination and methylation reader complex > associated factors > methylation reader (SHL/EBS) (6):
CDE04G3127 CDE06G1450 CDE04G3290 CDE03G0345 CDE07G0690 CDE06G1266

Chromatin organisation > post-translational histone modification > PRC1 bifunctional histone ubiquitination and methylation reader complex > associated factors > methylation reader (Alfin) (11):
CDE02G3444 CDE05G1271 CDE05G1746 CDE06G1127 CDE06G2719 CDE07G1856 CDE07G2021 CDE08G1424 CDE08G1633 CDE10G1321 CDE11G1053

Chromatin organisation > post-translational histone modification > PRC1 bifunctional histone ubiquitination and methylation reader complex > associated factors > regulatory protein (VAL) (4):
CDE01G0299, CDE02G3371, CDE07G1254, CDE12G0748
